External stimuli response > gravity > sensing and signalling > signalling protein factor (LAZY)
Pisum sativum, MapMan bin assignment (PLAZA 5.0)

Identifier: 26.3.1.2
Parent bin: External stimuli response > gravity > sensing and signalling

Genes assigned to this bin (4):
- Psat3g185960
- Psat1g139680
- Psat4g167720
- Psat3g162720
